Pathway: Phosphotransferase system (PTS) - Pelagibacterium nitratireducens
KEGG pathway pnf02060
Organism: Pelagibacterium nitratireducens (Prokaryotes > Bacteria > Alphaproteobacteria > Pelagibacterium)
Projected from a reference pathway through KEGG orthologs, so not all of it need apply to this organism.
Only part of this genome's gene assignments is listed here.
Class: Environmental Information Processing > Membrane transport

The phosphoenolpyruvate (PEP)-dependent phosphotransferase system (PTS) is a major mechanism used by bacteria for uptake of carbohydrates, particularly hexoses, hexitols, and disaccharides, where the source of energy is from PEP. The PTS consists of two general components, enzyme I (EI) and histidine phosphocarrier protein (HPr), and of membrane-bound sugar specific permeases (enzymes II). Each enzyme II (EII) complex consists of one or two hydrophobic integral membrane domains (domains C and D) and two hydrophilic domains (domains A and B). EII complexes may exist as distinct proteins or as a single multidomain protein. The PTS catalyzes the uptake of carbohydrates and their conversion into their respective phosphoesters during transport. There are four successive phosphoryl transfers in the PTS. Initial autophosphorylation of EI, using PEP as a substrate, is followed by transfer of the phosphoryl group from EI to HPr. EIIA catalyzes the self-phosphoryl transfer from HPr after which the phosphoryl group is transferred to histidine or cysteine residues of EIIB. The sugar is transported through the membrane-bound EIIC and is phosphorylated by the appropriate sugar-specific EIIB.

Interactions and regulation (reference wiring, genes placed by orthology):
- Key: -> activation, -| inhibition, => induced expression, =| repressed expression, --- binding, -+- dissociation, ..> indirect effect, -/- lost interaction, ... state change.
- D-Mannose is linked to V6617_17705 [manXa] (relation type not given)
- V6617_17705 [manXa] is linked to D-Mannose 6-phosphate (relation type not given)

Genes:
- V6617_17705: PTS sugar transporter subunit IIA [K02793; EC 2.7.1.191]
